Organism: Ostreococcus lucimarinus
Source: MapMan bin assignment (Mercator4 X4, Ensembl Plants 39)

Genes assigned to this bin (1):
- OSTLU_13959 (predicted protein)

MapMan bin: Cell cycle > mitosis and meiosis > sister chromatid separation > cohesin establishment > PDS5 cohesin cofactor
Identifier: 13.3.5.3.2
Parent bin: Cell cycle > mitosis and meiosis > sister chromatid separation > cohesin establishment
